UDP-alpha-D-xylose biosynthesis in Rhododendron williamsianum

Class: Nucleotide-sugar biosynthesis. Proteins placed by automatic annotation (unreviewed entries).

Sub-pathway: UDP-alpha-D-xylose from UDP-alpha-D-glucuronate
Step 1 of 1: UDP-glucuronate decarboxylase (EC 4.1.1.35). Genes: C3L33_16692 (A0A6A4LA57), C3L33_04573 (A0A6A4LZK9), C3L33_02719 (A0A6A4MBV5)
  UDP-alpha-D-glucuronate + H(+) = UDP-alpha-D-xylose + CO2 [RHEA:23916]

Not placed at a step:
Other members. Genes: C3L33_20255 (A0A6A4KUS6), C3L33_12896 (A0A6A4LGF1), C3L33_07620 (A0A6A4LYP2), C3L33_04029 (A0A6A4MCG9)
